L-valine biosynthesis in Flavobacterium pectinovorum

Class: Amino-acid biosynthesis. Proteins placed by automatic annotation (unreviewed entries).

Sub-pathway: L-valine from pyruvate
Step 1 of 4: acetolactate synthase (EC 2.2.1.6). Genes: ilvN (EAH81_02250, A0A502F7U7), ilvB (EAH81_02245, A0A502F7V1)
  2 pyruvate + H(+) = (2S)-2-acetolactate + CO2 [RHEA:25249]
Step 2 of 4: ketol-acid reductoisomerase (NADP(+)) (EC 1.1.1.86); ketol-acid reductoisomerase [NAD(P)(+)] (EC 1.1.1.383). Genes: ilvC (EAH81_02255, A0A502F7T6)
  (2R)-2,3-dihydroxy-3-methylbutanoate + NADP(+) = (2S)-2-acetolactate + NADPH + H(+) [RHEA:22068]
  (2R,3R)-2,3-dihydroxy-3-methylpentanoate + NADP(+) = (S)-2-ethyl-2-hydroxy-3-oxobutanoate + NADPH + H(+) [RHEA:13493]
Step 3 of 4: dihydroxy-acid dehydratase (EC 4.2.1.9). Genes: ilvD (EAH81_02240, A0A502F7V3)
  (2R)-2,3-dihydroxy-3-methylbutanoate = 3-methyl-2-oxobutanoate + H2O [RHEA:24809]
  (2R,3R)-2,3-dihydroxy-3-methylpentanoate = (S)-3-methyl-2-oxopentanoate + H2O [RHEA:27694]
